A KEGG organism pathway
Organism: Thioflavicoccus mobilis (Prokaryotes > Bacteria > other Gammaproteobacteria > Thioflavicoccus)
Derived from the reference map by orthology, which does not show that the pathway is active here.

Reactions
  3-Cyano-L-alanine => gamma-Glutamyl-beta-cyanoalanine. 3-Cyano-L-alanine + L-Glutamate <=> gamma-Glutamyl-beta-cyanoalanine + H2O (R03970, EC 2.3.2.2). Catalysed by gamma-glutamyltranspeptidase / glutathione hydrolase: Thimo_2580.
  3-Aminopropiononitrile => gamma-Glutamyl-beta-aminopropiononitrile. 3-Aminopropiononitrile + L-Glutamate <=> gamma-Glutamyl-beta-aminopropiononitrile + H2O (R03971, EC 2.3.2.2). Catalysed by gamma-glutamyltranspeptidase / glutathione hydrolase: Thimo_2580.
  Glycine <=> L-Serine. 5,10-Methylenetetrahydrofolate + Glycine + H2O <=> Tetrahydrofolate + L-Serine (R00945, EC 2.1.2.1). Catalysed by glycine hydroxymethyltransferase: Thimo_0342.

Name of this pathway: Cyanoamino acid metabolism - Thioflavicoccus mobilis
KEGG pathway tmb00460
Class: Metabolism > Metabolism of other amino acids
